# Protein biosynthesis > ribosome biogenesis > rRNA biosynthesis > ITS2 rRNA removal > pre-rRNA cleavage factor (LAS1)

Organism: Lotus japonicus
Source: MapMan bin assignment (MapMan store resource 543)

Genes assigned to this bin (1):
- lotjagi1g1v0052000

Identifier: 17.1.1.9.1
Parent bin: Protein biosynthesis > ribosome biogenesis > rRNA biosynthesis > ITS2 rRNA removal
